Propanoate metabolism in Candidatus Lachnocurva vaginae
Subsystem of 699240.12 (emmamglass/Bacterial_Pathogens_GENRE_Database), a genome-scale metabolic model of Candidatus Lachnocurva vaginae. It holds 5 reactions and 5 genes.
The model file names no subsystems; reactions are grouped by the subsystem or pathway that their identifiers have in BiGG, VMH, KEGG or MetaCyc, so a group may be only a fragment of its pathway.
The model names genes by KEGG entries, such as mfun:GXM21_04355. These are probably homologs, not this organism's own genes.

- 2-Oxobutyrate + CoA <-> Formate + Propionyl-CoA in the cytosol. 2-Oxobutanoate formate lyase (EC 2.3.1.-, 2.3.1.54), encoded by mfun:GXM21_04355 or olo:ADJ70_09965.
- Propionyl-CoA + Phosphate <-> CoA + Propionyl phosphate in the cytosol. PTAALT-RXN (EC 2.3.1.-, 2.3.1.222, 2.3.1.8), encoded by ere:EUBREC_1443.
- Propionate + ATP <-> ADP + Propionyl phosphate in the cytosol. ATP:propanoate phosphotransferase (EC 2.7.2.1, 2.7.2.15), encoded by csci:HDCHBGLK_02912.
- Glycerone-phosphate -> 2-Oxopropanal + Phosphate in the cytosol. Glycerone-Phosphate Phosphate-Lyase (Methylglyoxal-Forming) (EC 4.2.3.3), encoded by rix:RO1_14520.
- NADP + CoA + 3-Oxopropanoate <-> NADPH + H+ + Malonyl-CoA in the cytosol. 3-Oxopropanoate:Nadp+ Oxidoreductase (Coa-Malonylating) (EC 1.2.1.-, 1.2.1.18, 1.2.1.75), no gene assigned.